Isopentenyl diphosphate biosynthesis via DXP pathway in Lachnotalea glycerini

Class: Isoprenoid biosynthesis. Proteins placed by automatic annotation (unreviewed entries).

Sub-pathway: isopentenyl diphosphate from 1-deoxy-D-xylulose 5-phosphate
Step 1 of 6: 1-deoxy-D-xylulose-5-phosphate reductoisomerase (EC 1.1.1.267). Genes: dxr (CG710_003495, A0A371JIF3)
  2-C-methyl-D-erythritol 4-phosphate + NADP(+) = 1-deoxy-D-xylulose 5-phosphate + NADPH + H(+) [RHEA:13717]
Step 2 of 6: 2-C-methyl-D-erythritol 4-phosphate cytidylyltransferase (EC 2.7.7.60). Genes: ispD (CG710_006070, A0A371JHN9)
  2-C-methyl-D-erythritol 4-phosphate + CTP + H(+) = 4-CDP-2-C-methyl-D-erythritol + diphosphate [RHEA:13429]
Step 3 of 6: 4-(cytidine 5'-diphospho)-2-C-methyl-D-erythritol kinase (EC 2.7.1.148). Genes: ispE (CG710_011580, A0A255IEB0)
  4-CDP-2-C-methyl-D-erythritol + ATP = 4-CDP-2-C-methyl-D-erythritol 2-phosphate + ADP + H(+) [RHEA:18437]
Step 4 of 6: 2-C-methyl-D-erythritol 2,4-cyclodiphosphate synthase (EC 4.6.1.12). Genes: ispF (CG710_018035, A0A255I9B9)
  4-CDP-2-C-methyl-D-erythritol 2-phosphate = 2-C-methyl-D-erythritol 2,4-cyclic diphosphate + CMP [RHEA:23864]
Step 5 of 6: (E)-4-hydroxy-3-methylbut-2-enyl-diphosphate synthase (flavodoxin) (EC 1.17.7.3). Genes: ispG (CG710_003505, A0A255I6I0)
  (2E)-4-hydroxy-3-methylbut-2-enyl diphosphate + oxidized [flavodoxin] + H2O + 2 H(+) = 2-C-methyl-D-erythritol 2,4-cyclic diphosphate + reduced [flavodoxin] [RHEA:43604]
Step 6 of 6: 4-hydroxy-3-methylbut-2-enyl diphosphate reductase (EC 1.17.7.4). Genes: ispH (CG710_010035, A0A255IPD1)
  isopentenyl diphosphate + 2 oxidized [2Fe-2S]-[ferredoxin] + H2O = (2E)-4-hydroxy-3-methylbut-2-enyl diphosphate + 2 reduced [2Fe-2S]-[ferredoxin] + 2 H(+) [RHEA:24488]
  dimethylallyl diphosphate + 2 oxidized [2Fe-2S]-[ferredoxin] + H2O = (2E)-4-hydroxy-3-methylbut-2-enyl diphosphate + 2 reduced [2Fe-2S]-[ferredoxin] + 2 H(+) [RHEA:24825]
